Organism: Saccharum spontaneum
Source: MapMan bin assignment (PLAZA 5.0)

Genes assigned to this bin (8):
Sspon.03G0011410-1A, Sspon.03G0016970-1A, Sspon.03G0016970-2B, Sspon.03G0016980-3C, Sspon.04G0016140-1A, Sspon.04G0016140-1P, Sspon.04G0016140-2C, Sspon.04G0016140-2P

MapMan bin: Redox homeostasis > thiol-based redox regulation > peroxiredoxin activities > type-2 peroxiredoxin (PrxII)
Identifier: 10.4.2.4
Parent bin: Redox homeostasis > thiol-based redox regulation > peroxiredoxin activities
